# RNA processing > ribonuclease activities > RNA-dependent RNase P complex > component RPP30/POP2

Organism: Lolium perenne
Source: MapMan bin assignment (PLAZA 5.0)

Genes assigned to this bin (1):
- V3.Lp_chr4_0G13350

Identifier: 16.6.3.2
Parent bin: RNA processing > ribonuclease activities > RNA-dependent RNase P complex
